Pathway: beta-Lactam resistance - Mixta calida
KEGG pathway pcd01501
Organism: Mixta calida (Prokaryotes > Bacteria > Enterobacteria > Mixta)
Derived from the reference map by orthology, which does not show that the pathway is active here.
Class: Human Diseases > Drug resistance: antimicrobial

The beta-lactam antibiotics are the most widely used group of antibiotics, which exert their effect by interfering with the structural crosslinking of peptidoglycans in bacterial cell walls. Over the past decades, a rapid increase in the number of beta-lactam-resistant clinical isolates is observed. Bacterial resistance to beta-lactam antibiotics can be achieved by any of the following strategies: producing inactivating enzymes called beta-lactamases, altering the beta-lactam targets of penicillin-binding proteins (PBPs), reducing transport of beta-lactams into the periplasmic space via changes in porins, and using the mechanisms for exclusion of beta-lactams by way of efflux pumps. Resistance may result from intrinsic properties of organisms, through gene mutations, and through plasmid- and transposon-specified genes.

[Interactions and regulation (reference wiring, genes placed by orthology)]
* C2E16_07630 [ompF] activates beta-Lactam antibiotics.
* beta-Lactam antibiotics inhibits mrdA/C2E16_06245 [mrdA], C2E16_04215 [ftsI]/C2E16_17020 [ftsI] and the complex of C2E16_05850 [acrB]/C2E16_12105 [adeB] + C2E16_05855 [acrA] + C2E16_00260 [tolC]/C2E16_17785 [tolC]/C2E16_08060 [oprM].
* beta-Lactam antibiotics indirectly activates C2E16_05715 [ampG] and oppD group (oppD, C2E16_11275 [oppA], C2E16_11280 [oppA], C2E16_10875 [oppA], C2E16_11270 [oppB], C2E16_11265 [oppC], C2E16_11255 [oppF]).
* oppD group indirectly activates C2E16_08425 [nagZ].
* C2E16_05715 [ampG] indirectly activates C2E16_08425 [nagZ].
* C2E16_14265 [ompC] activates beta-Lactam antibiotics.
* C2E16_10285 [penP] inhibits beta-Lactam antibiotics.

[Genes]
* C2E16_07630: porin OmpC [K09476]
* C2E16_14265: porin OmpC [K09475]
* C2E16_05715: muropeptide transporter AmpG [K08218]
* C2E16_08425: beta-N-acetylhexosaminidase [K01207; EC 3.2.1.52]
* C2E16_11275: oligopeptide ABC transporter substrate-binding protein OppA [K15580]
* C2E16_11280: oligopeptide ABC transporter substrate-binding protein OppA [K15580]
* C2E16_10875: oligopeptide ABC transporter substrate-binding protein OppA [K15580]
* C2E16_11270: oligopeptide ABC transporter permease OppB [K15581]
* C2E16_11265: oligopeptide ABC transporter permease OppC [K15582]
* oppD (C2E16_11260): oligopeptide ABC transporter ATP-binding protein OppD [K15583]
* C2E16_11255: oligopeptide ABC transporter ATP-binding protein OppF [K10823]
* C2E16_10285: class A beta-lactamase [K17836; EC 3.5.2.6]
* C2E16_05855: efflux RND transporter periplasmic adaptor subunit [K03585]
* C2E16_05850: hydrophobe/amphiphile efflux-1 family RND transporter [K18138]
* C2E16_08060: transporter [K18139]
* C2E16_12105: hydrophobe/amphiphile efflux-1 family RND transporter [K18146]
* C2E16_00260: anibiotic ABC transporter [K12340]
* C2E16_17785: outer membrane channel protein TolC [K12340]
* C2E16_06245: penicillin-binding protein 2 [K05515; EC 3.4.16.4]
* mrdA (C2E16_17595): penicillin-binding protein 2 [K05515; EC 3.4.16.4]
* C2E16_04215: peptidoglycan glycosyltransferase FtsI [K03587; EC 3.4.16.4]
* C2E16_17020: peptidoglycan synthase [K03587; EC 3.4.16.4]
